# Xylene degradation - Nocardioides rotundus
KEGG pathway nro00622
Organism: Nocardioides rotundus (Prokaryotes > Bacteria > Actinomycetota > Nocardioides)
Derived from the reference map by orthology, which does not show that the pathway is active here.
Only part of this genome's gene assignments is listed here.
Class: Metabolism > Xenobiotics biodegradation and metabolism

Reactions:
- Toluate => cis-1,2-Dihydroxy-4-methylcyclohexa-3,5-diene-1-carboxylate. Toluate + Oxygen + NADH + H+ <=> cis-1,2-Dihydroxy-4-methylcyclohexa-3,5-diene-1-carboxylate + NAD+ (R05290, EC 1.14.12.-). Catalysed by benzoate/toluate 1,2-dioxygenase subunit alpha: benA (K8W59_01930); benzoate/toluate 1,2-dioxygenase subunit beta: benB (K8W59_01935).
- o-Toluate => 1,2-Dihydroxy-6-methylcyclohexa-3,5-dienecarboxylate. o-Toluate + Oxygen + NADH + H+ <=> 1,2-Dihydroxy-6-methylcyclohexa-3,5-dienecarboxylate + NAD+ (R05428, EC 1.14.12.-). Catalysed by benzoate/toluate 1,2-dioxygenase subunit alpha: benA; benzoate/toluate 1,2-dioxygenase subunit beta: benB.
- m-Methylbenzoate => 1,6-Dihydroxy-5-methylcyclohexa-2,4-dienecarboxylate. m-Methylbenzoate + NADH + Oxygen + H+ <=> 1,6-Dihydroxy-5-methylcyclohexa-2,4-dienecarboxylate + NAD+ (R05665, EC 1.14.12.-). Catalysed by benzoate/toluate 1,2-dioxygenase subunit alpha: benA; benzoate/toluate 1,2-dioxygenase subunit beta: benB.
- Toluate => cis-1,2-Dihydroxy-4-methylcyclohexa-3,5-diene-1-carboxylate. Toluate + Oxygen + NADPH + H+ <=> cis-1,2-Dihydroxy-4-methylcyclohexa-3,5-diene-1-carboxylate + NADP+ (R05291, EC 1.14.12.-). Catalysed by benzoate/toluate 1,2-dioxygenase subunit alpha: benA; benzoate/toluate 1,2-dioxygenase subunit beta: benB.
